Pyridoxal 5'-phosphate salvage in Gordonia hirsuta DSM 44140 = NBRC 16056

Class: Cofactor metabolism. Proteins placed by automatic annotation (unreviewed entries).

Sub-pathway: pyridoxal 5'-phosphate from pyridoxine 5'-phosphate
Step 1 of 1: pyridoxal 5'-phosphate synthase (EC 1.4.3.5). Genes: pdxH (GOHSU_21_00220, L7L8S6)
  pyridoxine 5'-phosphate + O2 = pyridoxal 5'-phosphate + H2O2 [RHEA:15149]
  pyridoxamine 5'-phosphate + O2 + H2O = pyridoxal 5'-phosphate + H2O2 + NH4(+) [RHEA:15817]
